Phospholipid metabolism in Roseovarius azorensis

Class: Lipid metabolism. Proteins placed by automatic annotation (unreviewed entries).

Member: acyl phosphate:glycerol-3-phosphate acyltransferase (EC 2.3.1.275). Genes: plsY (SAMN05443999_11095, A0A1H7UIC4)
  an acyl phosphate + sn-glycerol 3-phosphate = a 1-acyl-sn-glycero-3-phosphate + phosphate [RHEA:34075]
Member: phosphate acyltransferase (EC 2.3.1.274). Genes: plsX (SAMN05443999_101580, A0A1H7HNY8)
  a fatty acyl-[ACP] + phosphate = an acyl phosphate + holo-[ACP] [RHEA:42292]
